A KEGG organism pathway
Organism: Phlebotomus papatasi (Eukaryotes > Animals > Insects > Diptera)
Genes are placed on KEGG's reference pathway by orthology. The organism may not use every step.
Only part of this genome's gene assignments is listed here.

Reaction sequence 1 (genes listed for only part of it)
1. L-Glutamate => L-Glutamyl 5-phosphate. ATP + L-Glutamate <=> ADP + L-Glutamyl 5-phosphate (R00239, EC 2.7.2.11). Catalysed by delta-1-pyrroline-5-carboxylate synthetase: P5CS (129797911).
2. L-Glutamyl 5-phosphate => L-Glutamate 5-semialdehyde. L-Glutamate 5-semialdehyde + Orthophosphate + NADP+ <=> L-Glutamyl 5-phosphate + NADPH + H+ (R03313, EC 1.2.1.41). Catalysed by delta-1-pyrroline-5-carboxylate synthetase: P5CS.
3. L-Glutamate 5-semialdehyde <=> (S)-1-Pyrroline-5-carboxylate. L-Glutamate 5-semialdehyde <=> (S)-1-Pyrroline-5-carboxylate + H2O (R03314). Non-enzymatic.
4. (S)-1-Pyrroline-5-carboxylate <=> L-Proline. Reaction R01251.

Reaction sequence 2
1. L-Proline => (S)-1-Pyrroline-5-carboxylate. L-Proline + Quinone <=> (S)-1-Pyrroline-5-carboxylate + Hydroquinone (R01253, EC 1.5.5.2). Catalysed by proline dehydrogenase: slgA (129806937).
2. (S)-1-Pyrroline-5-carboxylate <=> L-Glutamate 5-semialdehyde. L-Glutamate 5-semialdehyde <=> (S)-1-Pyrroline-5-carboxylate + H2O (R03314). Non-enzymatic.
3. L-Glutamate 5-semialdehyde => L-Glutamate. L-Glutamate 5-semialdehyde + NADP+ + H2O <=> L-Glutamate + NADPH + H+ (R13148, EC 1.2.1.88). Catalysed by 1-pyrroline-5-carboxylate dehydrogenase: P5CDh1 (129802765).

Reaction sequence 3 (genes listed for only part of it)
1. L-Arginine => Agmatine. Reaction R00566.
2. Agmatine => Putrescine. Reaction R01157.
3. New starting compound: S-Adenosyl-L-methionine => S-Adenosylmethioninamine. S-Adenosyl-L-methionine + H+ <=> S-Adenosylmethioninamine + CO2 (R00178, EC 4.1.1.50). Catalysed by S-adenosylmethionine decarboxylase: SamDC (129803708).
4. S-Adenosylmethioninamine + Putrescine => Spermidine. S-Adenosylmethioninamine + Putrescine <=> 5'-Methylthioadenosine + Spermidine (R01920, EC 2.5.1.16). Catalysed by spermidine synthase: SpdS (129798400).

Further reactions
N4-Acetylaminobutanal => 4-Acetamidobutanoate. N4-Acetylaminobutanal + NAD+ + H2O <=> 4-Acetamidobutanoate + NADH + H+ (R05050, EC 1.2.1.3). Catalysed by aldehyde dehydrogenase family 7 member A1: Aldh7A1 (129805765).
L-Ornithine <=> L-Glutamate 5-semialdehyde. L-Ornithine + 2-Oxoglutarate <=> L-Glutamate 5-semialdehyde + L-Glutamate (R00667, EC 2.6.1.13). Catalysed by ornithine--oxo-acid transaminase: Oat (129803038).
L-Arginine => L-Ornithine. L-Arginine + H2O <=> L-Ornithine + Urea (R00551, EC 3.5.3.1). Catalysed by arginase: arg (129803449).
L-Arginine => L-Arginine phosphate. ATP + L-Arginine <=> ADP + L-Arginine phosphate (R00554, EC 2.7.3.3). Catalysed by arginine kinase: 129802485.
L-Arginine => N(omega)-Hydroxyarginine. L-Arginine + Oxygen + NADPH + H+ <=> N(omega)-Hydroxyarginine + NADP+ + H2O (R00558, EC 1.14.13.39). Catalysed by nitric-oxide synthase, brain: Nos (129807222).
N(omega)-Hydroxyarginine => Nitric oxide. NADPH + 2 N(omega)-Hydroxyarginine + 2 Oxygen + H+ <=> NADP+ + 2 Nitric oxide + 2 L-Citrulline + 2 H2O (R00111, EC 1.14.13.39). Catalysed by nitric-oxide synthase, brain: Nos.
4-Aminobutanoate => Homocarnosine. Homocarnosine + H2O <=> 4-Aminobutanoate + L-Histidine (R01992, EC 3.4.13.18). Catalysed by cytosolic nonspecific dipeptidase: Cndp2 (129801840).
4-Aminobutyraldehyde => 4-Aminobutanoate. 4-Aminobutyraldehyde + NADP+ + H2O <=> 4-Aminobutanoate + NADPH + H+ (R01986, EC 1.2.1.3). Catalysed by aldehyde dehydrogenase family 7 member A1: Aldh7A1.
4-Aminobutyraldehyde => 4-Aminobutanoate. 4-Aminobutyraldehyde + NAD+ + H2O <=> 4-Aminobutanoate + NADH + H+ (R02549, EC 1.2.1.3). Catalysed by aldehyde dehydrogenase family 7 member A1: Aldh7A1.
Putrescine => N-Acetylputrescine. Acetyl-CoA + Putrescine <=> CoA + N-Acetylputrescine (R01154, EC 2.3.1.57). Catalysed by diamine N-acetyltransferase: 129799434.
S-Adenosylmethioninamine + Spermidine => Spermine. S-Adenosylmethioninamine + Spermidine <=> 5'-Methylthioadenosine + Spermine (R02869, EC 2.5.1.22). Catalysed by spermine synthase: Sms (129801365).
L-Glutamate 5-semialdehyde => L-Glutamate. L-Glutamate 5-semialdehyde + NAD+ + H2O <=> L-Glutamate + NADH + H+ (R00245, EC 1.2.1.88). Catalysed by 1-pyrroline-5-carboxylate dehydrogenase: P5CDh1.
(S)-1-Pyrroline-5-carboxylate => L-Glutamate. (S)-1-Pyrroline-5-carboxylate + NAD+ + 2 H2O <=> L-Glutamate + NADH + H+ (R00707, EC 1.2.1.88). Catalysed by 1-pyrroline-5-carboxylate dehydrogenase: P5CDh1.
L-4-Hydroxyglutamate semialdehyde => L-erythro-4-Hydroxyglutamate. L-erythro-4-Hydroxyglutamate + NADH + H+ <=> L-4-Hydroxyglutamate semialdehyde + NAD+ + H2O (R05051, EC 1.2.1.88). Catalysed by 1-pyrroline-5-carboxylate dehydrogenase: P5CDh1.
L-erythro-4-Hydroxyglutamate => (4R)-4-Hydroxy-2-oxoglutarate. L-erythro-4-Hydroxyglutamate + 2-Oxoglutarate <=> (4R)-4-Hydroxy-2-oxoglutarate + L-Glutamate (R05052, EC 2.6.1.1). Catalysed by aspartate aminotransferase, cytoplasmic: Got1 (129810286); aspartate aminotransferase, mitochondrial: 129805254.
L-1-Pyrroline-3-hydroxy-5-carboxylate => L-erythro-4-Hydroxyglutamate. L-1-Pyrroline-3-hydroxy-5-carboxylate + NAD+ + 2 H2O <=> L-erythro-4-Hydroxyglutamate + NADH + H+ (R04444, EC 1.2.1.88). Catalysed by 1-pyrroline-5-carboxylate dehydrogenase: P5CDh1.
L-1-Pyrroline-3-hydroxy-5-carboxylate => L-erythro-4-Hydroxyglutamate. L-1-Pyrroline-3-hydroxy-5-carboxylate + NADP+ + 2 H2O <=> L-erythro-4-Hydroxyglutamate + NADPH + H+ (R04445, EC 1.2.1.88). Catalysed by 1-pyrroline-5-carboxylate dehydrogenase: P5CDh1.
D-Proline => 1-Pyrroline-2-carboxylate. D-Proline + Oxygen <=> 1-Pyrroline-2-carboxylate + Hydrogen peroxide (R02894, EC 1.4.3.3). Catalysed by D-amino-acid oxidase: Daao2 (129805403).

Name of this pathway: Arginine and proline metabolism - Phlebotomus papatasi
KEGG pathway ppap00330
Class: Metabolism > Amino acid metabolism

Modules complete in this genome
Polyamine biosynthesis, arginine => ornithine => putrescine (M00134)
Proline biosynthesis, glutamate => proline (M00015)
Proline degradation, proline => glutamate (M00970)
Proline metabolism (M00972)
